CDP-diacylglycerol biosynthesis in Vibrio hepatarius

Class: Phospholipid metabolism. Proteins placed by automatic annotation (unreviewed entries).

Sub-pathway: CDP-diacylglycerol from sn-glycerol 3-phosphate
Step 1 of 3: glycerol-3-phosphate 1-O-acyltransferase (EC 2.3.1.15). Genes: plsB (AKJ31_19370, A0A0M0HV91)
  sn-glycerol 3-phosphate + an acyl-CoA = a 1-acyl-sn-glycero-3-phosphate + CoA [RHEA:15325]
Step 2 of 3: 1-acylglycerol-3-phosphate O-acyltransferase (EC 2.3.1.51). Genes: AKJ31_09280 (A0A0M0I176)
  a 1-acyl-sn-glycero-3-phosphate + an acyl-CoA = a 1,2-diacyl-sn-glycero-3-phosphate + CoA [RHEA:19709]
Step 3 of 3: phosphatidate cytidylyltransferase (EC 2.7.7.41). Genes: AKJ31_09660 (A0A0M0I0R0), AKJ31_07145 (A0A0M0I2V2)
  a 1,2-diacyl-sn-glycero-3-phosphate + CTP + H(+) = a CDP-1,2-diacyl-sn-glycerol + diphosphate [RHEA:16229]
